5-phospho-alpha-D-ribose 1-diphosphate biosynthesis in Mycoavidus cysteinexigens

Class: Metabolic intermediate biosynthesis. Proteins placed by automatic annotation (unreviewed entries).

Sub-pathway: 5-phospho-alpha-D-ribose 1-diphosphate from D-ribose 5-phosphate (route I)
Step 1 of 1: ribose-phosphate diphosphokinase (EC 2.7.6.1). Genes: prs (MCB1EB_0723, A0A2Z6ETV8)
  D-ribose 5-phosphate + ATP = 5-phospho-alpha-D-ribose 1-diphosphate + AMP + H(+) [RHEA:15609]
